One subsystem of Gut microbiome atlas model msp_0576, a genome-scale metabolic model of unclassified Roseburia (metagenomic species pangenome msp_0576): 4 reactions.
The model file names no subsystems; reactions are grouped by the subsystem or pathway that their identifiers have in BiGG, VMH, KEGG or MetaCyc, so a group may be only a fragment of its pathway.

1. beta-D-Galactosyl-1,4-beta-D-glucosylceramide galactohydrolase, EC 3.2.1.23
   H2O + LacCer -> beta D-Galactose + Glucocerebroside  (cytosol)

2. Sulfatide sulfohydrolase, EC 3.1.6.1, 3.1.6.8
   H2O + Sulfatide -> Sulfate + H+ + Cerebroside  (cytosol)

3. beta-D-Galactosyl-1,4-beta-D-glucosylceramide galactohydrolase, EC 3.2.1.23
   H2O + LacCer -> Galactose + Glucocerebroside  (cytosol)

4. Digalactosylceramide galactohydrolase, EC 3.2.1.22
   H2O + Digalactosylceramide -> Galactose + Cerebroside  (cytosol)

Subsystem: Sphingolipid metabolism